One subsystem of Gut microbiome atlas model msp_0704, a genome-scale metabolic model of unclassified Clostridiales 5 (metagenomic species pangenome msp_0704): 5 reactions.
The model file names no subsystems; reactions are grouped by the subsystem or pathway that their identifiers have in BiGG, VMH, KEGG or MetaCyc, so a group may be only a fragment of its pathway.

- ATP + Pyridoxal → ADP + Pyridoxal phosphate in the cytosol. ATP:pyridoxal 5'-phosphotransferase (EC 2.7.1.35), no gene assigned.
- ATP + Pyridoxol → ADP + Pyridoxine phosphate in the cytosol. ATP:pyridoxal 5'-phosphotransferase (EC 2.7.1.35), no gene assigned.
- ATP + PM → ADP + Pyridoxamine phosphate in the cytosol. ATP:pyridoxal 5'-phosphotransferase (EC 2.7.1.35), no gene assigned.
- 2-Oxoglutarate + 4-(Phosphonooxy)-threonine ⇌ L-Glutamate + 2-Oxo-3-hydroxy-4-phosphobutanoate in the cytosol. O-Phospho-4-hydroxy-L-threonine:2-oxoglutarate aminotransferase (EC 2.6.1.52), no gene assigned.
- H2O + 4-(Phosphonooxy)-threonine → Phosphate + H+ + 4-Hydroxy-L-threonine in the cytosol. O-Phospho-4-hydroxy-L-threonine phospho-lyase (adding water) (EC 4.2.3.1), no gene assigned.

Subsystem: Vitamin B6 metabolism